L-leucine biosynthesis in Lacibacter cauensis

Class: Amino-acid biosynthesis. Proteins placed by automatic annotation (unreviewed entries).

Sub-pathway: L-leucine from 3-methyl-2-oxobutanoate
Step 2 of 4: 3-isopropylmalate dehydratase (EC 4.2.1.33). Genes: leuC (IQ13_3579, A0A562SCX4), IQ13_3578 (A0A562SEL2)
  (2R,3S)-3-isopropylmalate = (2S)-2-isopropylmalate [RHEA:32287]
Step 3 of 4: 3-isopropylmalate dehydrogenase (EC 1.1.1.85). Genes: leuB (IQ13_4048, A0A562SB56), leuB (IQ13_3576, A0A562SE18)
  (2R,3S)-3-isopropylmalate + NAD(+) = 4-methyl-2-oxopentanoate + CO2 + NADH [RHEA:32271]
Step 4 of 4: branched-chain-amino-acid transaminase (EC 2.6.1.42). Genes: ilvE (IQ13_4049, A0A562SC54)
  L-isoleucine + 2-oxoglutarate = (S)-3-methyl-2-oxopentanoate + L-glutamate [RHEA:24801]
  L-valine + 2-oxoglutarate = 3-methyl-2-oxobutanoate + L-glutamate [RHEA:24813]
  L-leucine + 2-oxoglutarate = 4-methyl-2-oxopentanoate + L-glutamate [RHEA:18321]
Step 4 of 4: branched-chain-amino-acid transaminase (EC 2.6.1.42). Genes: IQ13_0050 (A0A562SU66)
  L-valine + 2-oxoglutarate = 3-methyl-2-oxobutanoate + L-glutamate [RHEA:24813]
  L-isoleucine + 2-oxoglutarate = (S)-3-methyl-2-oxopentanoate + L-glutamate [RHEA:24801]
  L-leucine + 2-oxoglutarate = 4-methyl-2-oxopentanoate + L-glutamate [RHEA:18321]
